One subsystem of AGORA2 Blautia hansenii VPI C7 24 DSM 20583, a genome-scale metabolic model of Blautia hansenii VPI C7 24 DSM 20583, version 2.01: 5 reactions and 10 genes.

- H2O + Lactose -> D-Galactose + D-glucose in the cytosol. b-galactosidase (EC 3.2.1.23), encoded by 537007.6.peg.1683 or 537007.6.peg.1812 or 537007.6.peg.1930 or 537007.6.peg.2045 or 537007.6.peg.2332 or 537007.6.peg.2691. MetaNetX MNXR93705.
- ATP + D-Galactose -> ADP + D-galactopyranose 1-phosphate + H+ in the cytosol. Galactokinase (EC 2.7.1.6), encoded by 537007.6.peg.1523 or 537007.6.peg.719. MetaNetX MNXR32659.
- D-galactopyranose 1-phosphate + H+ + UTP <-> Diphosphate + UDP-D-galactose(2-) in the cytosol. Galactose-1-Phosphate Uridylyltransferase (EC 2.7.7.10, 2.7.7.64), encoded by 537007.6.peg.1524. Rhea 14212; KEGG R00502; MetaNetX MNXR100014.
- UDPglucose <-> UDP-D-galactose(2-) in the cytosol. UDPglucose 4-Epimerase (EC 5.1.3.2), encoded by 537007.6.peg.806. KEGG R00291; MetaNetX MNXR105057.
- D-galactopyranose 1-phosphate + UDPglucose <-> D-Glucose 1-phosphate + UDP-D-galactose(2-) in the cytosol. UDPglucose-Hexose-1-Phosphate Uridylyltransferase (EC 2.7.7.12), no gene assigned. KEGG R00955; MetaNetX MNXR105090.

Genes: 537007.6.peg.1523, 537007.6.peg.719, 537007.6.peg.1524, 537007.6.peg.1683, 537007.6.peg.1812, 537007.6.peg.1930, 537007.6.peg.2045, 537007.6.peg.2332, 537007.6.peg.2691, 537007.6.peg.806

Subsystem: Galactose metabolism